Coenzyme A biosynthesis in Thermosinus carboxydivorans Nor1

Class: Cofactor biosynthesis. Proteins placed by automatic annotation (unreviewed entries).

Sub-pathway: CoA from (R)-pantothenate
Step 1 of 5: pantothenate kinase (EC 2.7.1.33). Genes: coaX (TcarDRAFT_0920, A1HRR0)
  (R)-pantothenate + ATP = (R)-4'-phosphopantothenate + ADP + H(+) [RHEA:16373]
Step 3 of 5: phosphopantothenoylcysteine decarboxylase (EC 4.1.1.36); phosphopantothenate--cysteine ligase (CTP) (EC 6.3.2.5). Genes: coaBC (TcarDRAFT_2084, A1HMY1)
  N-[(R)-4-phosphopantothenoyl]-L-cysteine + H(+) = (R)-4'-phosphopantetheine + CO2 [RHEA:16793]
  (R)-4'-phosphopantothenate + L-cysteine + CTP = N-[(R)-4-phosphopantothenoyl]-L-cysteine + CMP + diphosphate + H(+) [RHEA:19397]
Step 4 of 5: pantetheine-phosphate adenylyltransferase (EC 2.7.7.3). Genes: coaD (TcarDRAFT_2197, A1HN99)
  (R)-4'-phosphopantetheine + ATP + H(+) = 3'-dephospho-CoA + diphosphate [RHEA:19801]
Step 5 of 5: dephospho-CoA kinase (EC 2.7.1.24). Genes: coaE (TcarDRAFT_1873, A1HPM5)
  3'-dephospho-CoA + ATP = ADP + CoA + H(+) [RHEA:18245]
